L-histidine biosynthesis in Pseudohongiella spirulinae

Class: Amino-acid biosynthesis. Proteins placed by automatic annotation (unreviewed entries).

Sub-pathway: L-histidine from 5-phospho-alpha-D-ribose 1-diphosphate
Step 1 of 9: ATP phosphoribosyltransferase (EC 2.4.2.17). Genes: hisG (PS2015_2326, A0A0S2KF75)
  1-(5-phospho-beta-D-ribosyl)-ATP + diphosphate = 5-phospho-alpha-D-ribose 1-diphosphate + ATP [RHEA:18473]
Step 2 of 9: phosphoribosyl-ATP diphosphatase (EC 3.6.1.31). Genes: hisE (PS2015_501, A0A0S2KAS5)
  1-(5-phospho-beta-D-ribosyl)-ATP + H2O = 1-(5-phospho-beta-D-ribosyl)-5'-AMP + diphosphate + H(+) [RHEA:22828]
Step 3 of 9: phosphoribosyl-AMP cyclohydrolase (EC 3.5.4.19); phosphoribosyl-ATP diphosphatase (EC 3.6.1.31). Genes: hisI (PS2015_502, A0A0S2KAV6)
  1-(5-phospho-beta-D-ribosyl)-5'-AMP + H2O = 1-(5-phospho-beta-D-ribosyl)-5-[(5-phospho-beta-D-ribosylamino)methylideneamino]imidazole-4-carboxamide [RHEA:20049]
  1-(5-phospho-beta-D-ribosyl)-ATP + H2O = 1-(5-phospho-beta-D-ribosyl)-5'-AMP + diphosphate + H(+) [RHEA:22828]
Step 4 of 9: 1-(5-phosphoribosyl)-5-[(5-phosphoribosylamino)methylideneamino]imidazole-4-carboxamide isomerase (EC 5.3.1.16). Genes: hisA (PS2015_459, A0A0S2KAD6)
  1-(5-phospho-beta-D-ribosyl)-5-[(5-phospho-beta-D-ribosylamino)methylideneamino]imidazole-4-carboxamide = 5-[(5-phospho-1-deoxy-D-ribulos-1-ylimino)methylamino]-1-(5-phospho-beta-D-ribosyl)imidazole-4-carboxamide [RHEA:15469]
Step 5 of 9: imidazole glycerol-phosphate synthase (EC 4.3.2.10). Genes: hisF (PS2015_460, A0A0S2KA13)
  5-[(5-phospho-1-deoxy-D-ribulos-1-ylimino)methylamino]-1-(5-phospho-beta-D-ribosyl)imidazole-4-carboxamide + L-glutamine = D-erythro-1-(imidazol-4-yl)glycerol 3-phosphate + 5-amino-1-(5-phospho-beta-D-ribosyl)imidazole-4-carboxamide + L-glutamate + H(+) [RHEA:24793]
Step 5 of 9: imidazole glycerol-phosphate synthase (EC 4.3.2.10); glutaminase (EC 3.5.1.2). Genes: hisH (PS2015_458, A0A0S2KA52)
  5-[(5-phospho-1-deoxy-D-ribulos-1-ylimino)methylamino]-1-(5-phospho-beta-D-ribosyl)imidazole-4-carboxamide + L-glutamine = D-erythro-1-(imidazol-4-yl)glycerol 3-phosphate + 5-amino-1-(5-phospho-beta-D-ribosyl)imidazole-4-carboxamide + L-glutamate + H(+) [RHEA:24793]
  L-glutamine + H2O = L-glutamate + NH4(+) [RHEA:15889]
Step 6 of 9: imidazoleglycerol-phosphate dehydratase (EC 4.2.1.19). Genes: hisB (PS2015_457, A0A0S2KA04)
  D-erythro-1-(imidazol-4-yl)glycerol 3-phosphate = 3-(imidazol-4-yl)-2-oxopropyl phosphate + H2O [RHEA:11040]
Step 7 of 9: histidinol-phosphate transaminase (EC 2.6.1.9). Genes: hisC (PS2015_999, A0A0S2KC68)
  L-histidinol phosphate + 2-oxoglutarate = 3-(imidazol-4-yl)-2-oxopropyl phosphate + L-glutamate [RHEA:23744]
Step 9 of 9: histidinol dehydrogenase (EC 1.1.1.23). Genes: hisD (PS2015_2325, A0A0S2KF53)
  L-histidinol + 2 NAD(+) + H2O = L-histidine + 2 NADH + 3 H(+) [RHEA:20641]

Not placed at a step:
Other members. Genes: hisZ (PS2015_2597, A0A0S2KFY9)
